# FARP2
Organism: Homo sapiens
Evidence: text mining, prediction, high-throughput screens or automatic expansion of pathway diagrams; not curated as such by hand
Identifier: O94887
Protein name: FERM, ARHGEF and pleckstrin domain-containing protein 2

Text-mined or predicted regulation:
1. ZNF263 (Zinc finger protein 263) regulates transcription of FARP2 [PAZAR, DoRothEA confidence D; PMID 19887448]
2. Transcription factors without a cited paper, each regulates transcription of FARP2: ASCL1, BMAL1, CEBPD, KLF1, MYOD1, TERF1 [ReMap, DoRothEA confidence D]; CTCF, E2F1, E2F4, EGR1, ESR1, FOS, FOXA1, GATA3, HNF4A, MITF, RUNX1, SPI1, STAT1, TFAP2C [PAZAR, DoRothEA confidence D]; MAFF [ENCODE-proximal, ReMap, DoRothEA confidence D]; MAFK, TAF1 [ENCODE-proximal]